Pathway: Sulfur metabolism - Marvinbryantia formatexigens
KEGG pathway mfor00920
Organism: Marvinbryantia formatexigens (Prokaryotes > Bacteria > Clostridia > Marvinbryantia)
Derived from the reference map by orthology, which does not show that the pathway is active here.
Only part of this genome's gene assignments is listed here.
Class: Metabolism > Energy metabolism

Cysteine biosynthesis, serine => cysteine (module M00021, complete in this genome)
1. L-Serine => O-Acetyl-L-serine. L-Serine + Acetyl-CoA <=> O-Acetyl-L-serine + CoA (R00586, EC 2.3.1.30). Catalysed by serine O-acetyltransferase: NQ534_07135.
2. O-Acetyl-L-serine + Hydrogen sulfide => L-Cysteine. O-Acetyl-L-serine + Hydrogen sulfide <=> L-Cysteine + Acetate (R00897, EC 2.5.1.47). Catalysed by cysteine synthase: cysK (NQ534_20125), cysK (NQ534_20460).

Further reactions
L-Homoserine => O-Succinyl-L-homoserine. Succinyl-CoA + L-Homoserine <=> CoA + O-Succinyl-L-homoserine (R01777, EC 2.3.1.46). Catalysed by homoserine O-succinyltransferase/O-acetyltransferase: metA (NQ534_20340).

Other genes on the map
NQ534_07605: ABC transporter ATP-binding protein [K15555; EC 7.6.2.14]
NQ534_17820: ABC transporter ATP-binding protein [K15555; EC 7.6.2.14]

Modules complete in this genome
Cysteine biosynthesis, serine => cysteine (M00021)
